Pathway: Glutathione metabolism - Fructilactobacillus fructivorans
KEGG pathway lfv00480
Organism: Fructilactobacillus fructivorans (Prokaryotes > Bacteria > Bacilli > Fructilactobacillus)
Genes are placed on KEGG's reference pathway by orthology. The organism may not use every step.
Class: Metabolism > Metabolism of other amino acids

[Reactions]
L-Glutamate => gamma-L-Glutamyl-L-cysteine. ATP + L-Glutamate + L-Cysteine <=> ADP + Orthophosphate + gamma-L-Glutamyl-L-cysteine (R00894, EC 6.3.2.2). Catalysed by glutamate---cysteine ligase: LF543_05190.
NADPH + Glutathione disulfide => NADP+ + Glutathione. 2 Glutathione + NADP+ <=> Glutathione disulfide + NADPH + H+ (R00115, EC 1.8.1.7). Catalysed by glutathione reductase (NADPH): LF543_05010.
NADP+ => NADPH. 6-Phospho-D-gluconate + NADP+ <=> D-Ribulose 5-phosphate + CO2 + NADPH + H+ (R01528, EC 1.1.1.44). Catalysed by 6-phosphogluconate dehydrogenase: gndA (LF543_06445).
NADP+ => NADPH. beta-D-Glucose 6-phosphate + NADP+ <=> D-Glucono-1,5-lactone 6-phosphate + NADPH + H+ (R02736, EC 1.1.1.363, 1.1.1.49). Catalysed by glucose-6-phosphate 1-dehydrogenase: LF543_06440.
